Phenylalanine, tyrosine and tryptophan biosynthesis - Nasonia vitripennis (jewel wasp)
KEGG pathway nvi00400
Organism: Nasonia vitripennis (jewel wasp) (Eukaryotes > Animals > Insects > Hymenoptera)
Projected from a reference pathway through KEGG orthologs, so not all of it need apply to this organism.
Class: Metabolism > Amino acid metabolism

[Reactions]
Phenylpyruvate <=> L-Phenylalanine. L-Phenylalanine + 2-Oxoglutarate <=> Phenylpyruvate + L-Glutamate (R00694, EC 2.6.1.1, 2.6.1.5). Catalysed by tyrosine aminotransferase: Tat (100119866); aspartate aminotransferase, cytoplasmic: Got1 (100120655); aspartate aminotransferase, mitochondrial: Got2 (100122229).
3-(4-Hydroxyphenyl)pyruvate <=> L-Tyrosine. L-Tyrosine + 2-Oxoglutarate <=> 3-(4-Hydroxyphenyl)pyruvate + L-Glutamate (R00734, EC 2.6.1.1, 2.6.1.5). Catalysed by tyrosine aminotransferase: Tat; aspartate aminotransferase, cytoplasmic: Got1; aspartate aminotransferase, mitochondrial: Got2.
L-Phenylalanine => L-Tyrosine. Tetrahydrobiopterin + L-Phenylalanine + Oxygen <=> Dihydrobiopterin + L-Tyrosine + H2O (R01795, EC 1.14.16.1). Catalysed by phenylalanine-4-hydroxylase: Hn (100115984).
